Organism: Calamus simplicifolius
Source: MapMan bin assignment (PLAZA 5.0)

Genes assigned to this bin (2):
- CALSI_Maker00006160
- CALSI_Maker00048644

MapMan bin: Cell cycle organisation > mitosis and meiosis > meiotic recombination > DNA strand exchange > RPA presynaptic filament assembly factor complex > component RPA3
Identifier: 13.3.5.4.4.3
Parent bin: Cell cycle organisation > mitosis and meiosis > meiotic recombination > DNA strand exchange > RPA presynaptic filament assembly factor complex
